Lipopolysaccharide biosynthesis in Stenotrophomonas maltophilia Ab55555
Subsystem of AGORA2 Stenotrophomonas maltophilia Ab55555, a genome-scale metabolic model of Stenotrophomonas maltophilia Ab55555, version 2.01. It holds 30 reactions and 22 genes.

- D-Arabinose 5-phosphate + H2O + Phosphoenolpyruvate ⇌ 3-Deoxy-D-manno-octulosonate 8-phosphate + phosphate in the cytosol. 3-deoxy-D-manno-octulosonic-acid 8-phosphate synthease, reversible (EC 2.5.1.55), encoded by A1OC_RS13570. MetaNetX MNXR3176.
- H2O + 3-Deoxy-D-manno-octulosonate 8-phosphate → 3-Deoxy-D-manno-2-octulosonate + phosphate in the cytosol. 3-deoxy-manno-octulosonate-8-phosphatase (EC 3.1.3.45), encoded by A1OC_RS16885. MetaNetX MNXR3175.
- CTP + 3-Deoxy-D-manno-2-octulosonate → CMP-3-deoxy-D-manno-octulosonate + Diphosphate in the cytosol. 3-deoxy-manno-octulosonate cytidylyltransferase (EC 2.7.7.38), encoded by (WP_005408876.1 or A1OC_RS14570) or (K7574_RS06680 [WP_005408742.1] or A1OC_RS02560 or A1OC_RS15270 or WP_005411259.1). MetaNetX MNXR69298.
- CMP-3-deoxy-D-manno-octulosonate + KDO-lipid IV(A) ⇌ CMP + H+ + KDO(2)-lipid IV(A) in the cytosol. 3-deoxy-D-manno-octulosonic acid transferase (EC 2.4.99.13), no gene assigned. MetaNetX MNXR3620.
- Dodecanoyl-ACP (n-C12:0ACP) + KDO(2)-lipid IV(A) → acyl carrier protein + KDO(2)-lipid IV(A) with laurate in the cytosol. Endotoxin Synthesis (lauroyl transferase) (EC 2.3.1.-), encoded by A1OC_RS02935 or A1OC_RS03975. MetaNetX MNXR37169.
- KDO(2)-lipid IV(A) with laurate + Myristoyl-ACP (n-C14:0ACP) → acyl carrier protein + KDO(2)-lipid (A) in the cytosol. Endotoxin Synthesis (myristoyl transferase) (EC 2.3.1.-), no gene assigned. MetaNetX MNXR26675.
- ADP-L-glycero-D-manno-heptose + KDO(2)-lipid (A) → ADP + H+ + heptosyl-kdo2-lipidA in the cytosol. heptosyltransferase I (LPS core synthesis) (EC 2.4.1.-), no gene assigned. MetaNetX MNXR2941.
- ADP-L-glycero-D-manno-heptose + heptosyl-kdo2-lipidA → ADP + H+ + heptosyl-heptosyl-kdo2-lipidA in the cytosol. heptosyltransferase II (LPS core synthesis) (EC 2.4.1.-), encoded by A1OC_RS17445. MetaNetX MNXR2942.
- ATP + heptosyl-heptosyl-kdo2-lipidA → ADP + H+ + phospho-heptosyl-heptosyl-kdo2-lipidA in the cytosol. LPS heptose kinase I (LPS core synthesis) (EC 2.7.1.166), no gene assigned. MetaNetX MNXR69227.
- ADP-L-glycero-D-manno-heptose + phospho-heptosyl-heptosyl-kdo2-lipidA → ADP + H+ + heptosyl-phospho-heptosyl-heptosyl-kdo2-lipidA in the cytosol. heptosyltransferase III (LPS core synthesis) (EC 2.4.1.-), no gene assigned. MetaNetX MNXR83108.
- ATP + heptosyl-phospho-heptosyl-heptosyl-kdo2-lipidA → ADP + H+ + phospho-heptosyl-phospho-heptosyl-heptosyl-kdo2-lipidA in the cytosol. LPS heptose kinase II (LPS core synthesis) (EC 2.7.1.167), no gene assigned. MetaNetX MNXR69228.
- CMP-3-deoxy-D-manno-octulosonate + phospho-heptosyl-phospho-heptosyl-heptosyl-kdo2-lipidA → CMP + H+ + kdo-phospho-heptosyl-phospho-heptosyl-heptosyl-kdo2-lipidA in the cytosol. 3-deoxy-D-manno-octulosonic acid transferase III (LPS core biosynthesis) (EC 2.4.99.12), no gene assigned. MetaNetX MNXR69478.
- dTDP-L-rhamnose + kdo-phospho-heptosyl-phospho-heptosyl-heptosyl-kdo2-lipidA → dTDP + H+ + inner core oligosaccharide lipid A (E coli) in the cytosol. rhamnosyltransferase I (LPS core biosynthesis) (EC 2.4.1.-), no gene assigned. MetaNetX MNXR94267.
- inner core oligosaccharide lipid A (E coli) + UDPglucose → glucosyl-inner core oligosaccharide lipid A + H+ + UDP in the cytosol. glucosyltransferase I (LPS core synthesis) (EC 2.4.1.-), no gene assigned. MetaNetX MNXR94192.
- glucosyl-inner core oligosaccharide lipid A + UDPglucose → galactosyl-glucosyl-inner core oligosaccharide lipid A + H+ + UDP in the cytosol. galactosyltransferase I (LPS core synthesis) (EC 2.4.1.-), no gene assigned. MetaNetX MNXR69104.
- galactosyl-glucosyl-inner core oligosaccharide lipid A + UDPglucose → glucosyl-galactosyl-glucosyl-inner core oligosaccharide lipid A + H+ + UDP in the cytosol. glucosyltransferase II (LPS core synthesis) (EC 2.4.1.-), no gene assigned. MetaNetX MNXR69158.
- glucosyl-galactosyl-glucosyl-inner core oligosaccharide lipid A + UDPglucose → glucosyl-glucosyl-galactosyl-glucosyl-inner core oligosaccharide lipid A + H+ + UDP in the cytosol. glucosyltransferase III (LPS core synthesis) (EC 2.4.1.-), no gene assigned. MetaNetX MNXR69159.
- ADP-L-glycero-D-manno-heptose + glucosyl-glucosyl-galactosyl-glucosyl-inner core oligosaccharide lipid A → ADP + core oligosaccharide lipid A + H+ in the cytosol. heptosyltransferase IV (LPS core synthesis) (EC 2.4.1.56), no gene assigned. MetaNetX MNXR83109.
- CMP-3-deoxy-D-manno-octulosonate + 2,3,23-Tetrakis(beta-hydroxymyristoyl)-D-glucosaminyl-1,6-beta-D-glucosamine 1,4-bisphosphate → CMP + H+ + KDO-lipid IV(A) in the cytosol. 3-deoxy-D-manno-octulosonic acid transferase (EC 2.4.99.12), no gene assigned. MetaNetX MNXR3619.
- Sedoheptulose 7-phosphate ⇌ D-Glycero-D-manno-heptose 7-phosphate in the cytosol. sedoheptulose 7-phosphate isomerase (reversible) (EC 5.3.1.-), no gene assigned. MetaNetX MNXR19002.
- ATP + D-Glycero-D-manno-heptose 7-phosphate → ADP + D-Glycero-D-manno-heptose 1,7-bisphosphate + H+ in the cytosol. D-glycero-D-manno-heptose 7-phosphate kinase (EC 2.7.1.167, 2.7.7.70), no gene assigned. MetaNetX MNXR58824.
- D-Glycero-D-manno-heptose 1,7-bisphosphate + H2O → D-Glycero-D-manno-heptose 1-phosphate + phosphate in the cytosol. D-glycero-D-manno-heptose 1,7-bisphosphate phosphatase (EC 3.1.3.82, 3.1.3.83), encoded by otsB [WP_005410783.1]. MetaNetX MNXR2786.
- ATP + D-Glycero-D-manno-heptose 1-phosphate + H+ → ADP-D-glycero-D-manno-heptose + Diphosphate in the cytosol. D-glycero-D-manno-hepose 1-phosphate adenyltransferase (EC 2.7.1.167, 2.7.7.70), no gene assigned. MetaNetX MNXR74523.
- ADP-D-glycero-D-manno-heptose → ADP-L-glycero-D-manno-heptose in the cytosol. ADP-D-glycero-D-manno-heptose epimerase (EC 5.1.3.20), no gene assigned. MetaNetX MNXR74422.
- dTDP-4-dehydro-6-deoxy-L-mannose(2-) + H+ + NADPH ⇌ dTDP-L-rhamnose + NADP+ in the cytosol. dTDP-4-dehydrorhamnose reductase, reversible (EC 1.1.1.133), encoded by A1OC_RS19165 or A1OC_RS19165. MetaNetX MNXR69950.
- H2O + UDP-3-O-(3-hydroxytetradecanoyl)-N-acetylglucosamine → Acetate + UDP-3-O-(3-hydroxytetradecanoyl)-D-glucosamine in the cytosol. UDP-3-O-acetylglucosamine deacetylase (EC 3.5.1.108), encoded by WP_005408085.1 or A1OC_RS18665. MetaNetX MNXR56025.
- (R)-3-Hydroxytetradecanoyl-[acyl-carrier protein] + UDP-3-O-(3-hydroxytetradecanoyl)-D-glucosamine → acyl carrier protein + H+ + UDP-2,3-bis(3-hydroxytetradecanoyl)glucosamine in the cytosol. UDP-3-O-(3-hydroxymyristoyl)glucosamine acyltransferase (EC 2.3.1.191), encoded by A1OC_RS15290. MetaNetX MNXR38093.
- 2,3-Bis(3-hydroxytetradecanoyl)-beta-D-glucosaminyl 1-phosphate + UDP-2,3-bis(3-hydroxytetradecanoyl)glucosamine → H+ + Lipid A Disaccharide + UDP in the cytosol. Lipid A disaccaride synthase (EC 2.4.1.182), encoded by A1OC_RS15305 or lpxB [WP_043034888.1]. MetaNetX MNXR55674.
- ATP + Lipid A Disaccharide → ADP + H+ + 2,3,23-Tetrakis(beta-hydroxymyristoyl)-D-glucosaminyl-1,6-beta-D-glucosamine 1,4-bisphosphate in the cytosol. Tetraacyldisaccharide 4kinase (EC 2.7.1.130), encoded by WP_005408875.1 or A1OC_RS14575. MetaNetX MNXR5010.
- H2O + UDP-2,3-bis(3-hydroxytetradecanoyl)glucosamine → 2 H+ + 2,3-Bis(3-hydroxytetradecanoyl)-beta-D-glucosaminyl 1-phosphate + UMP in the cytosol. UDP-sugar hydrolase (EC 3.6.1.45), encoded by WP_005408250.1 or A1OC_RS17670. MetaNetX MNXR5314.